Methylglyoxal degradation in Chromobacterium alticapitis

Class: Secondary metabolite metabolism. Proteins placed by automatic annotation (unreviewed entries).

Sub-pathway: (R)-lactate from methylglyoxal
Step 1 of 2: lactoylglutathione lyase (EC 4.4.1.5). Genes: gloA (C2I19_18285, A0A2S5DBY2)
  (R)-S-lactoylglutathione = methylglyoxal + glutathione [RHEA:19069]
Step 2 of 2: hydroxyacylglutathione hydrolase (EC 3.1.2.6). Genes: gloB (C2I19_19605, A0A2S5DBD3)
  an S-(2-hydroxyacyl)glutathione + H2O = a 2-hydroxy carboxylate + glutathione + H(+) [RHEA:21864]
